NAD(+) biosynthesis in Blautia faecicola

Class: Cofactor biosynthesis. Proteins placed by automatic annotation (unreviewed entries).

Sub-pathway: nicotinate D-ribonucleotide from nicotinate
Step 1 of 1: nicotinate phosphoribosyltransferase (EC 6.3.4.21). Genes: ETP43_14815 (A0A4Q1RKM1)
  5-phospho-alpha-D-ribose 1-diphosphate + nicotinate + ATP + H2O = nicotinate beta-D-ribonucleotide + ADP + phosphate + diphosphate [RHEA:36163]

Sub-pathway: deamido-NAD(+) from nicotinate D-ribonucleotide
Step 1 of 1: nicotinate-nucleotide adenylyltransferase (EC 2.7.7.18). Genes: nadD (ETP43_07715, A0A4V1NRV9)
  nicotinate beta-D-ribonucleotide + ATP + H(+) = deamido-NAD(+) + diphosphate [RHEA:22860]

Sub-pathway: NAD(+) from deamido-NAD(+) (L-Gln route)
Step 1 of 1: NAD(+) synthase (glutamine-hydrolyzing) (EC 6.3.5.1). Genes: nadE (ETP43_11845, A0A4Q1RJJ9)
  deamido-NAD(+) + L-glutamine + ATP + H2O = L-glutamate + AMP + diphosphate + NAD(+) + H(+) [RHEA:24384]
